Organism: Homo sapiens
Evidence: text mining, prediction, high-throughput screens or automatic expansion of pathway diagrams; not curated as such by hand

Text-mined or predicted regulation:
1. Transcription factors without a cited paper, each regulates transcription of [this gene product]: CEBPA, FOS, HNF4A [PAZAR, DoRothEA confidence D]; E2F1 [RegNetwork, TRED, DoRothEA confidence D]

Target: TERB2
Identifier: Q8NHR7
Protein name: Telomere repeats-binding bouquet formation protein 2